AGORA2 Enterococcus faecium ERR2221332: Thiamine metabolism
Organism: Enterococcus faecium ERR2221332
4 reactions and 5 genes.

reaction | equation | compartment | EC | gene rule | PMID
hydroxymethylpyrimidine kinase (ATP) | 4-Amino-5-hydroxymethyl-2-methylpyrimidine + ATP -> 4-Amino-2-methyl-5-phosphomethylpyrimidine + ADP + H+ | cytosol | 2.7.1.49 | ERR2221332.contigs.RAST.CDS.1383 or ERR2221332.contigs.RAST.CDS.2242 | -
phosphomethylpyrimidine kinase | 4-Amino-2-methyl-5-phosphomethylpyrimidine + ATP -> 2-Methyl-4-amino-5-hydroxymethylpyrimidine diphosphate + ADP | cytosol | 2.7.4.7 | ERR2221332.contigs.RAST.CDS.2242 or ERR2221332.contigs.RAST.CDS.1383 | -
thiazole phosphate synthesis | ATP + L-cysteine + 1-deoxy-D-xylulose 5-phosphate + L-tyrosine -> 4-Hydroxy-benzyl alcohol + 4-Methyl-5-(2-phosphoethyl)-thiazole + L-alanine + AMP + CO2 + H2O + H+ + Diphosphate | cytosol | - | (ERR2221332.contigs.RAST.CDS.1206 or ERR2221332.contigs.RAST.CDS.1798) and unknown genes | -
Thiamin Pyrophosphokinase (Ec 2.7.6.2) | ATP + Thiamin -> AMP + H+ + Thiamine diphosphate | cytosol | 2.7.6.2 | ERR2221332.contigs.RAST.CDS.1841 | -